Gut microbiome atlas model msp_1904: Transport
Organism: unclassified Bacteroides (metagenomic species pangenome msp_1904)
150 reactions.
The model file names no subsystems; reactions are grouped by the subsystem or pathway that their identifiers have in BiGG, VMH, KEGG or MetaCyc, so a group may be only a fragment of its pathway.

- 2 Cytochrome c2+ [cytosol] + 2 H+ [extracellular] + H2O2 [extracellular] → 2 Cytochrome c3+ [cytosol] + 2 H2O [extracellular]. cytochrome-c peroxidase (EC 1.11.1.5), no gene assigned.
- Cl- [boundary] ⇌ Cl- [cytosol]. t_Cl, no gene assigned.
- Sulfate [boundary] ⇌ Sulfate [cytosol]. t_Sulfate, no gene assigned.
- Cu2+ [boundary] ⇌ Cu2+ [cytosol]. t_Cu2+, no gene assigned.
- Mg [boundary] ⇌ Mg [cytosol]. t_Mg, no gene assigned.
- Ca2+ [boundary] ⇌ Ca2+ [cytosol]. t_Ca2+, no gene assigned.
- NH3 [boundary] ⇌ NH3 [cytosol]. t_NH3, no gene assigned.
- H2O [boundary] ⇌ H2O [cytosol]. t_H2O, no gene assigned.
- Biomass [boundary] ⇌ Biomass [cytosol]. t_Biomass, no gene assigned.
- Butyrate [boundary] ⇌ Butyrate [cytosol]. t_Butyrate, no gene assigned.
- D-Lactate [boundary] ⇌ D-Lactate [cytosol]. t_D-Lactate, no gene assigned.
- Ethanol [boundary] ⇌ Ethanol [cytosol]. t_Ethanol, no gene assigned.
- Formate [boundary] ⇌ Formate [cytosol]. t_Formate, no gene assigned.
- H2 [boundary] ⇌ H2 [cytosol]. t_H2, no gene assigned.
- Phosphate [boundary] ⇌ Phosphate [cytosol]. t_Phosphate, no gene assigned.
- Propionate [boundary] ⇌ Propionate [cytosol]. t_Propionate, no gene assigned.
- O2 [boundary] ⇌ O2 [cytosol]. t_O2, no gene assigned.
- D-Glucose [boundary] ⇌ D-Glucose [cytosol]. t_D-Glucose, no gene assigned.
- CO2 [boundary] ⇌ CO2 [cytosol]. t_CO2, no gene assigned.
- Acetate [boundary] ⇌ Acetate [cytosol]. t_Acetate, no gene assigned.
- Succinate [boundary] ⇌ Succinate [cytosol]. t_Succinate, no gene assigned.
- H2S [boundary] ⇌ H2S [cytosol]. t_H2S, no gene assigned.
- Fe2+ [boundary] ⇌ Fe2+ [cytosol]. t_Fe2, no gene assigned.
- fe3 [boundary] ⇌ fe3 [cytosol]. t_fe3, no gene assigned.
- Acetaldehyde [boundary] ⇌ Acetaldehyde [cytosol]. t_Acetaldehyde, no gene assigned.
- Adenosine [boundary] ⇌ Adenosine [cytosol]. t_Adenosine, no gene assigned.
- AMP [boundary] ⇌ AMP [cytosol]. t_AMP, no gene assigned.
- Amylotriose [boundary] ⇌ Amylotriose [cytosol]. t_Amylotriose, no gene assigned.
- BIOT [boundary] ⇌ BIOT [cytosol]. t_BIOT, no gene assigned.
- Choline [boundary] ⇌ Choline [cytosol]. t_Choline, no gene assigned.
- Cytidine [boundary] ⇌ Cytidine [cytosol]. t_Cytidine, no gene assigned.
- Cytosine [boundary] ⇌ Cytosine [cytosol]. t_Cytosine, no gene assigned.
- D-Alanine [boundary] ⇌ D-Alanine [cytosol]. t_DAlanine, no gene assigned.
- Deoxyadenosine [boundary] ⇌ Deoxyadenosine [cytosol]. t_Deoxyadenosine, no gene assigned.
- Deoxycytidine [boundary] ⇌ Deoxycytidine [cytosol]. t_Deoxycytidine, no gene assigned.
- Deoxyguanosine [boundary] ⇌ Deoxyguanosine [cytosol]. t_Deoxyguanosine, no gene assigned.
- Deoxyinosine [boundary] ⇌ Deoxyinosine [cytosol]. t_Deoxyinosine, no gene assigned.
- Deoxyuridine [boundary] ⇌ Deoxyuridine [cytosol]. t_Deoxyuridine, no gene assigned.
- D-Ribose [boundary] ⇌ D-Ribose [cytosol]. t_DRibose, no gene assigned.
- D-Serine [boundary] ⇌ D-Serine [cytosol]. t_DSerine, no gene assigned.
- Glycerol [boundary] ⇌ Glycerol [cytosol]. t_Glycerol, no gene assigned.
- GSH [boundary] ⇌ GSH [cytosol]. t_GSH, no gene assigned.
- Guanine [boundary] ⇌ Guanine [cytosol]. t_Guanine, no gene assigned.
- H2S2O3 [boundary] ⇌ H2S2O3 [cytosol]. t_H2S2O3, no gene assigned.
- Heme [boundary] ⇌ Heme [cytosol]. t_Heme, no gene assigned.
- Homocysteine [boundary] ⇌ Homocysteine [cytosol]. t_Homocysteine, no gene assigned.
- HYXN [boundary] ⇌ HYXN [cytosol]. t_HYXN, no gene assigned.
- Inosine [boundary] ⇌ Inosine [cytosol]. t_Inosine, no gene assigned.
- LACT [boundary] ⇌ LACT [cytosol]. t_LACT, no gene assigned.
- L-Alanine [boundary] ⇌ L-Alanine [cytosol]. t_LAlanine, no gene assigned.
- L-Arabinose [boundary] ⇌ L-Arabinose [cytosol]. t_LArabinose, no gene assigned.
- L-Arginine [boundary] ⇌ L-Arginine [cytosol]. t_LArginine, no gene assigned.
- L-Asparagine [boundary] ⇌ L-Asparagine [cytosol]. t_LAsparagine, no gene assigned.
- L-Aspartate [boundary] ⇌ L-Aspartate [cytosol]. t_LAspartate, no gene assigned.
- L-Cysteine [boundary] ⇌ L-Cysteine [cytosol]. t_LCysteine, no gene assigned.
- L-Glutamate [boundary] ⇌ L-Glutamate [cytosol]. t_LGlutamate, no gene assigned.
- L-Glutamine [boundary] ⇌ L-Glutamine [cytosol]. t_LGlutamine, no gene assigned.
- L-Histidine [boundary] ⇌ L-Histidine [cytosol]. t_LHistidine, no gene assigned.
- L-Inositol [boundary] ⇌ L-Inositol [cytosol]. t_LInositol, no gene assigned.
- L-Isoleucine [boundary] ⇌ L-Isoleucine [cytosol]. t_LIsoleucine, no gene assigned.
- L-Leucine [boundary] ⇌ L-Leucine [cytosol]. t_LLeucine, no gene assigned.
- L-Lysine [boundary] ⇌ L-Lysine [cytosol]. t_LLysine, no gene assigned.
- L-Methionine [boundary] ⇌ L-Methionine [cytosol]. t_LMethionine, no gene assigned.
- L-Phenylalanine [boundary] ⇌ L-Phenylalanine [cytosol]. t_LPhenylalanine, no gene assigned.
- L-Threonine [boundary] ⇌ L-Threonine [cytosol]. t_LThreonine, no gene assigned.
- L-Tryptophan [boundary] ⇌ L-Tryptophan [cytosol]. t_LTryptophan, no gene assigned.
- L-Tyrosine [boundary] ⇌ L-Tyrosine [cytosol]. t_LTyrosine, no gene assigned.
- L-Valine [boundary] ⇌ L-Valine [cytosol]. t_LValine, no gene assigned.
- Maltose [boundary] ⇌ Maltose [cytosol]. t_Maltose, no gene assigned.
- Niacin [boundary] ⇌ Niacin [cytosol]. t_Niacin, no gene assigned.
- Ornithine [boundary] ⇌ Ornithine [cytosol]. t_Ornithine, no gene assigned.
- PPi [boundary] ⇌ PPi [cytosol]. t_PPi, no gene assigned.
- Pyridoxol [boundary] ⇌ Pyridoxol [cytosol]. t_Pyridoxol, no gene assigned.
- XAN [boundary] ⇌ XAN [cytosol]. t_XAN, no gene assigned.
- 1,3-Propanediol [boundary] ⇌ 1,3-Propanediol [cytosol]. t_1,3Propanediol, no gene assigned.
- 5'-Deoxyadenosine [boundary] ⇌ 5'-Deoxyadenosine [cytosol]. t_5Deoxyadenosine, no gene assigned.
- Acetoacetate [boundary] ⇌ Acetoacetate [cytosol]. t_Acetoacetate, no gene assigned.
- Carnosine [boundary] ⇌ Carnosine [cytosol]. t_Carnosine, no gene assigned.
- Citrate [boundary] ⇌ Citrate [cytosol]. t_Citrate, no gene assigned.
- Cys-Gly [boundary] ⇌ Cys-Gly [cytosol]. t_CysGly, no gene assigned.
- Dulcose [boundary] ⇌ Dulcose [cytosol]. t_Dulcose, no gene assigned.
- Glycine [boundary] ⇌ Glycine [cytosol]. t_Glycine, no gene assigned.
- Glycolaldehyde [boundary] ⇌ Glycolaldehyde [cytosol]. t_Glycolaldehyde, no gene assigned.
- L-Proline [boundary] ⇌ L-Proline [cytosol]. t_LProline, no gene assigned.
- Maltohexaose [boundary] ⇌ Maltohexaose [cytosol]. t_Maltohexaose, no gene assigned.
- Methanol [boundary] ⇌ Methanol [cytosol]. t_Methanol, no gene assigned.
- N-Acetyl-D-glucosamine [boundary] ⇌ N-Acetyl-D-glucosamine [cytosol]. t_NAcetylDglucosamine, no gene assigned.
- Putrescine [boundary] ⇌ Putrescine [cytosol]. t_Putrescine, no gene assigned.
- Pyridoxal [boundary] ⇌ Pyridoxal [cytosol]. t_Pyridoxal, no gene assigned.
- Riboflavin [boundary] ⇌ Riboflavin [cytosol]. t_Riboflavin, no gene assigned.
- Sorbitol [boundary] ⇌ Sorbitol [cytosol]. t_Sorbitol, no gene assigned.
- Spermidine [boundary] ⇌ Spermidine [cytosol]. t_Spermidine, no gene assigned.
- Sucrose [boundary] ⇌ Sucrose [cytosol]. t_Sucrose, no gene assigned.
- Taurine [boundary] ⇌ Taurine [cytosol]. t_Taurine, no gene assigned.
- Uracil [boundary] ⇌ Uracil [cytosol]. t_Uracil, no gene assigned.
- Uridine [boundary] ⇌ Uridine [cytosol]. t_Uridine, no gene assigned.
- Mn2+ [boundary] ⇌ Mn2+ [cytosol]. t_Mn2+, no gene assigned.
- Fumarate [boundary] ⇌ Fumarate [cytosol]. t_Fumarate, no gene assigned.
- Oxidized glutathione [boundary] ⇌ Oxidized glutathione [cytosol]. t_Oxidized glutathione, no gene assigned.
- Adenine [boundary] ⇌ Adenine [cytosol]. t_Adenine, no gene assigned.
- Nicotinamide [boundary] ⇌ Nicotinamide [cytosol]. t_Nicotinamide, no gene assigned.
- Co2+ [boundary] ⇌ Co2+ [cytosol]. t_Co2+, no gene assigned.
- D-Arabinose [boundary] ⇌ D-Arabinose [cytosol]. t_D-Arabinose, no gene assigned.
- D-Glutamate [boundary] ⇌ D-Glutamate [cytosol]. t_D-Glutamate, no gene assigned.
- Chorismate [boundary] ⇌ Chorismate [cytosol]. t_Chorismate, no gene assigned.
- Folate [boundary] ⇌ Folate [cytosol]. t_Folate, no gene assigned.
- Siroheme [boundary] ⇌ Siroheme [cytosol]. t_Siroheme, no gene assigned.
- Selenate [boundary] ⇌ Selenate [cytosol]. t_Selenate, no gene assigned.
- Menaquinone 7 [boundary] ⇌ Menaquinone 7 [cytosol]. t_Menaquinone 7, no gene assigned.
- NADH [cytosol] + 5 H+ [cytosol] + Menaquinone 7 [cytosol] → NAD [cytosol] + mql7 [cytosol] + 4 H+ [extracellularC]. NADH dehydrogenase (menaquinone-7 & 4 protons) (EC 1.6.5.3), no gene assigned.
- NADH [cytosol] + 3 H+ [cytosol] + Menaquinone 7 [cytosol] → NAD [cytosol] + mql7 [cytosol] + 2 H+ [extracellularC]. NADH dehydrogenase (Menaquinone 7 & 2 protons), no gene assigned.
- 2-Demethylmenaquinone 8 [boundary] ⇌ 2-Demethylmenaquinone 8 [cytosol]. t_2-Demethylmenaquinone 8, no gene assigned.
- NADH [cytosol] + 2-Demethylmenaquinone 8 [cytosol] + H+ [extracellularC] → NAD [cytosol] + 2-Demethylmenaquinol 8 [cytosol]. NADH dehydrogenase (demethylmenaquinone-8 & 3 protons) (periplasm) (EC 1.6.5.3), no gene assigned.
- NADH [cytosol] + 3.8 H+ [cytosol] + 2-Demethylmenaquinone 8 [cytosol] → NAD [cytosol] + 2-Demethylmenaquinol 8 [cytosol] + 2.8 H+ [extracellularC]. NADH dehydrogenase (demethylmenaquinone-8 & 2.8 protons) (EC 1.6.5.3), no gene assigned.
- Menaquinone 8 [boundary] ⇌ Menaquinone 8 [cytosol]. t_Menaquinone 8, no gene assigned.
- NADH [cytosol] + 4 H+ [cytosol] + Menaquinone 8 [cytosol] → NAD [cytosol] + Menaquinol 8 [cytosol] + 3 H+ [extracellularC]. NADH dehydrogenase (menaquinone-8 & 3 protons) (periplasm) (EC 1.6.5.3), no gene assigned.
- NADH [cytosol] + 3 H+ [cytosol] + Menaquinone 8 [cytosol] → NAD [cytosol] + Menaquinol 8 [cytosol] + 2 H+ [extracellularC]. NADH dehydrogenase (menaquinone-8 & 2 protons) (EC 1.6.5.3), no gene assigned.
- Ubiquinone-8 [boundary] ⇌ Ubiquinone-8 [cytosol]. t_Ubiquinone-8, no gene assigned.
- 2-Oxobutyrate [boundary] ⇌ 2-Oxobutyrate [cytosol]. t_2-Oxobutyrate, no gene assigned.
- 3MOP [boundary] ⇌ 3MOP [cytosol]. t_3MOP, no gene assigned.
- ABEE [boundary] ⇌ ABEE [cytosol]. t_ABEE, no gene assigned.
- Neu5Ac [boundary] ⇌ Neu5Ac [cytosol]. t_Neu5Ac, no gene assigned.
- Glycerol-3-phosphate [boundary] ⇌ Glycerol-3-phosphate [cytosol]. t_Glycerol-3-phosphate, no gene assigned.
- H+ [boundary] ⇌ H+ [cytosol]. t_H+, no gene assigned.
- indol [boundary] ⇌ indol [cytosol]. t_indol, no gene assigned.
- Nicotinamide ribonucleotide [boundary] ⇌ Nicotinamide ribonucleotide [cytosol]. t_Nicotinamide ribonucleotide, no gene assigned.
- PAN [boundary] ⇌ PAN [cytosol]. t_PAN, no gene assigned.
- Pyridoxal phosphate [boundary] ⇌ Pyridoxal phosphate [cytosol]. t_Pyridoxal phosphate, no gene assigned.
- Zn2+ [boundary] ⇌ Zn2+ [cytosol]. t_Zn2+, no gene assigned.
- 1,2-Diacyl-sn-glycerol dioctadecanoyl [boundary] ⇌ 1,2-Diacyl-sn-glycerol dioctadecanoyl [cytosol]. t_1,2-Diacyl-sn-glycerol dioctadecanoyl, no gene assigned.
- meso-2,6-Diaminopimelate [boundary] ⇌ meso-2,6-Diaminopimelate [cytosol]. t_meso-2,6-Diaminopimelate, no gene assigned.
- L-Serine [boundary] ⇌ L-Serine [cytosol]. t_L-Serine, no gene assigned.
- D-Fructose [boundary] ⇌ D-Fructose [cytosol]. t_D-Fructose, no gene assigned.
- D-Mannose [boundary] ⇌ D-Mannose [cytosol]. t_D-Mannose, no gene assigned.
- beta D-Galactose [boundary] ⇌ beta D-Galactose [cytosol]. t_beta D-Galactose, no gene assigned.
- L-Fucose [boundary] ⇌ L-Fucose [cytosol]. t_L-Fucose, no gene assigned.
- Arabinan [boundary] ⇌ Arabinan [cytosol]. t_Arabinan, no gene assigned.
- Starch [boundary] ⇌ Starch [cytosol]. t_Starch, no gene assigned.
- octanoate [boundary] ⇌ octanoate [cytosol]. t_octanoate, no gene assigned.
- Melibiose [boundary] ⇌ Melibiose [cytosol]. t_Melibiose, no gene assigned.
- Amylose [boundary] ⇌ Amylose [cytosol]. t_Amylose, no gene assigned.
- Melitose [boundary] ⇌ Melitose [cytosol]. t_Raffinose_Melitose, no gene assigned.
- Isovaleric acid [boundary] ⇌ Isovaleric acid [cytosol]. t_Isovaleric_acid, no gene assigned.
- H2O2 [boundary] ⇌ H2O2 [cytosol]. t_H2O2, no gene assigned.
- NADH [cytosol] + 4 H+ [cytosol] + Ubiquinone-8 [cytosol] → NAD [cytosol] + Ubiquinol-8 [cytosol] + 3 H+ [extracellularC]. NADH dehydrogenase (ubiquinone-8 & 3 protons) (periplasm) (EC 1.6.5.3), no gene assigned.
- QH2 [cytosol] → Q [cytosol] + 2 H+ [extracellularC]. NADH:ubiquinone oxidoreductase (EC 1.6.5.3, 1.6.99.3), no gene assigned.
- NADH [cytosol] + 5 H+ [cytosol] + Ubiquinone-8 [cytosol] → NAD [cytosol] + Ubiquinol-8 [cytosol] + 4 H+ [extracellularC]. NADH dehydrogenase (ubiquinone-8 & 4 protons) (EC 1.6.5.3), no gene assigned.
- NADH [cytosol] + 5 H+ [cytosol] + methylmenaquinone 7 [cytosol] → NAD [cytosol] + methymenaquinol 7 [cytosol] + 4 H+ [extracellularC]. NADH dehydrogenase (methylmenaquinone-7 & 4 protons) (EC 1.6.5.3), no gene assigned.
- NADH [cytosol] + 4.5 H+ [cytosol] + Ubiquinone-8 [cytosol] → NAD [cytosol] + Ubiquinol-8 [cytosol] + 3.5 H+ [extracellularC]. NADH dehydrogenase (ubiquinone-8 & 3.5 protons) (EC 1.6.5.3), no gene assigned.
- Sulfite [boundary] ⇌ Sulfite [cytosol]. t_Sulfite, no gene assigned.